Pathway: Polycomb repressive complex - Encephalitozoon romaleae
KEGG pathway ero03083
Organism: Encephalitozoon romaleae (Eukaryotes > Fungi > Fungi incertae sedis > Microsporidia)
Projected from a reference pathway through KEGG orthologs, so not all of it need apply to this organism.
Class: Genetic Information Processing > Chromosome

Genes
  EROM_091770: WD40 domain-binding protein [K11462]
  EROM_070700: putative histone acetyltransferase [K10752]
  EROM_030200: ubiquitin ligase Skp1-like protein [K03094]
  EROM_030470: ubiquitin carboxy-terminal hydrolase [K11838; EC 3.4.19.12]
  EROM_101090: casein kinase II subunit beta [K03115]
  EROM_060170: putative E2F/DP transcription factor [K04683]
  EROM_031240: histone deacetylase 1 [K06067; EC 3.5.1.98]
